A KEGG organism pathway
Organism: Persicimonas caeni (Prokaryotes > Bacteria > Deltaproteobacteria > Persicimonas)
The steps and any description are KEGG's general ones. This genome's genes are matched to them by orthology.

## Interactions and regulation (reference wiring, genes placed by orthology)
Key: -> activation, -| inhibition, => induced expression, =| repressed expression, --- binding, -+- dissociation, ..> indirect effect, -/- lost interaction, ... state change.
beta-Lactam antibiotics -| FRD00_02625 [mrcA]/FRD00_08400 [mrcA]/FRD00_18915 [mrcA]; mrdA; FRD00_29725 [ftsI]; the complex of FRD00_08205 [acrA] + FRD00_08210 [tolC]/FRD00_13985 [oprM]/FRD00_26740 [oprM]
beta-Lactam antibiotics -> FRD00_24645 [ampG]; FRD00_28555 [oppA] group (FRD00_28555 [oppA], FRD00_28550 [oppB], FRD00_28540 [oppC], FRD00_28535 [oppD], FRD00_28530 [oppF]) (indirect effect)
FRD00_28555 [oppA] group -> nagZ (indirect effect)
FRD00_24645 [ampG] -> nagZ (indirect effect)

## Genes
FRD00_24645: AmpG family muropeptide MFS transporter [K08218]
nagZ (FRD00_04570): beta-N-acetylhexosaminidase [K01207; EC 3.2.1.52]
FRD00_28555: peptide ABC transporter substrate-binding protein [K15580]
FRD00_28550: ABC transporter permease [K15581]
FRD00_28540: ABC transporter permease [K15582]
FRD00_28535: ABC transporter ATP-binding protein [K15583]
FRD00_28530: dipeptide ABC transporter ATP-binding protein [K10823]
FRD00_08205: efflux RND transporter periplasmic adaptor subunit [K03585]
FRD00_13985: TolC family protein [K18139]
FRD00_26740: efflux transporter outer membrane subunit [K18139]
FRD00_08210: TolC family protein [K12340]
FRD00_02625: PBP1A family penicillin-binding protein [K05366; EC 2.4.99.28, 3.4.16.4]
FRD00_08400: hypothetical protein [K05366; EC 2.4.99.28, 3.4.16.4]
FRD00_18915: hypothetical protein [K05366; EC 2.4.99.28, 3.4.16.4]
mrdA (FRD00_27590): penicillin-binding protein 2 [K05515; EC 3.4.16.4]
FRD00_29725: PASTA domain-containing protein [K03587; EC 3.4.16.4]

This pathway is beta-Lactam resistance - Persicimonas caeni.
KEGG pathway pcay01501
Class: Human Diseases > Drug resistance: antimicrobial
